DNA damage response > mismatch repair (MMR) > MSH2-x mismatch repair heterodimer components
Allium sativum, MapMan bin assignment (PLAZA 5.0)

Identifier: 14.7.1
Parent bin: DNA damage response > mismatch repair (MMR)
Child terms with annotated genes: DNA damage response > mismatch repair (MMR) > MSH2-x mismatch repair heterodimer components > component MSH2 (2); DNA damage response > mismatch repair (MMR) > MSH2-x mismatch repair heterodimer components > component MSH3 (1); DNA damage response > mismatch repair (MMR) > MSH2-x mismatch repair heterodimer components > component MSH6 (1); DNA damage response > mismatch repair (MMR) > MSH2-x mismatch repair heterodimer components > component MSH7 (1)

DNA damage response > mismatch repair (MMR) > MSH2-x mismatch repair heterodimer components > component MSH2 (2):
Asa3G00014, Asa6G01736

DNA damage response > mismatch repair (MMR) > MSH2-x mismatch repair heterodimer components > component MSH3 (1):
Asa6G00725

DNA damage response > mismatch repair (MMR) > MSH2-x mismatch repair heterodimer components > component MSH6 (1):
- Asa8G01369

DNA damage response > mismatch repair (MMR) > MSH2-x mismatch repair heterodimer components > component MSH7 (1):
Asa8G06061
